A KEGG organism pathway
Organism: Acetobacterium wieringae (Prokaryotes > Bacteria > Clostridia > Acetobacterium)
The steps and any description are KEGG's general ones. This genome's genes are matched to them by orthology.
Only part of this genome's gene assignments is listed here.

Reactions
  L-Alanine <=> D-Alanine (R00401, EC 5.1.1.1). Catalysed by alanine racemase: alr (CHL1_000338).
  D-Alanine => D-Alanyl-D-alanine. ATP + 2 D-Alanine <=> ADP + Orthophosphate + D-Alanyl-D-alanine (R01150, EC 6.3.2.4). Catalysed by D-alanine-D-alanine ligase: CHL1_000332.
  D-Glutamate => UDP-N-acetylmuramoyl-L-alanyl-D-glutamate. ATP + UDP-N-acetylmuramoyl-L-alanine + D-Glutamate <=> ADP + Orthophosphate + UDP-N-acetylmuramoyl-L-alanyl-D-glutamate (R02783, EC 6.3.2.9). Catalysed by UDP-N-acetylmuramoylalanine--D-glutamate ligase: murD (CHL1_002814).
  L-Glutamate <=> D-Glutamate (R00260, EC 5.1.1.3). Catalysed by glutamate racemase: CHL1_000968.
  L-Ornithine <=> D-Ornithine (R00672, EC 5.1.1.12). Catalysed by ornithine racemase: CHL1_001482.
  meso-2,6-Diaminoheptanedioate => L-Lysine. meso-2,6-Diaminoheptanedioate <=> L-Lysine + CO2 (R00451, EC 4.1.1.20). Catalysed by diaminopimelate decarboxylase: CHL1_002004.

The pathway described above: D-Amino acid metabolism - Acetobacterium wieringae
KEGG pathway awi00470
Class: Metabolism > Metabolism of other amino acids
